# Styrene degradation - Ralstonia solanacearum PSI07
KEGG pathway rsl00643
Organism: Ralstonia solanacearum PSI07 (Prokaryotes > Bacteria > Betaproteobacteria > Ralstonia)
Projected from a reference pathway through KEGG orthologs, so not all of it need apply to this organism.
Class: Metabolism > Xenobiotics biodegradation and metabolism

Reactions:
* Homogentisate => 4-Maleylacetoacetate. Homogentisate + Oxygen <=> 4-Maleylacetoacetate (R02519, EC 1.13.11.5). Catalysed by homogentisate 1,2-dioxygenase: hmgA (RPSI07_mp0594).
* 4-Maleylacetoacetate <=> 4-Fumarylacetoacetate (R03181, EC 5.2.1.2). Catalysed by maleylacetoacetate isomerase: RPSI07_2306, RPSI07_3023.
* 4-Fumarylacetoacetate => Fumarate + Acetoacetate. Acetoacetate + Fumarate <=> 4-Fumarylacetoacetate + H2O (R01364, EC 3.7.1.2). Catalysed by fumarylacetoacetase: fahA (RPSI07_mp0593); fumarylacetoacetate (FAA) hydrolase: RPSI07_3111.
* Lactoyl-CoA => (S)-Lactate. Lactoyl-CoA + Acetate <=> (S)-Lactate + Acetyl-CoA (R05508, EC 2.8.3.1). Catalysed by propionate CoA-transferase: putative CoA TRANSFERASE (RPSI07_2897).
* Acrylonitrile => Acrylamide. Acrylamide <=> Acrylonitrile + H2O (R05379, EC 4.2.1.84). Catalysed by nitrile hydratase subunit alpha: nthA (RPSI07_2729); nitrile hydratase subunit beta: nthB (RPSI07_2728).
* Acrylamide => Acrylic acid. Acrylic acid + Ammonia <=> Acrylamide + H2O (R05551, EC 3.5.1.4). Catalysed by amidase: RPSI07_mp1704.
* Phenylacetonitrile => 2-Phenylacetamide. Phenylacetonitrile + H2O <=> 2-Phenylacetamide (R07854, EC 4.2.1.84). Catalysed by nitrile hydratase subunit alpha: nthA; nitrile hydratase subunit beta: nthB.
* 2-Phenylacetamide => Phenylacetic acid. 2-Phenylacetamide + H2O <=> Phenylacetic acid + Ammonia (R02540, EC 3.5.1.4). Catalysed by amidase: RPSI07_mp1704.
* Phenylacetonitrile => Phenylacetic acid. Phenylacetonitrile + 2 H2O <=> Phenylacetic acid + Ammonia (R07855, EC 3.5.5.1). Catalysed by nitrilase: nit (RPSI07_mp0987).
